# Ribosome - Sinorhizobium garamanticum
KEGG pathway egi03010
Organism: Sinorhizobium garamanticum (Prokaryotes > Bacteria > Alphaproteobacteria > Sinorhizobium)
The steps and any description are KEGG's general ones. This genome's genes are matched to them by orthology.
Class: Genetic Information Processing > Translation

[Genes]
  PZN02_001175: 16S ribosomal RNA [K01977]
  PZN02_001559: 16S ribosomal RNA [K01977]
  PZN02_001951: 16S ribosomal RNA [K01977]
  PZN02_001172: 23S ribosomal RNA [K01980]
  PZN02_001562: 23S ribosomal RNA [K01980]
  PZN02_001954: 23S ribosomal RNA [K01980]
  rrf (PZN02_001171): 5S ribosomal RNA [K01985]
  rrf (PZN02_001563): 5S ribosomal RNA [K01985]
  rrf (PZN02_001955): 5S ribosomal RNA [K01985]
  rpsA (PZN02_000991): 30S ribosomal protein S1 [K02945]
  rpsB (PZN02_003621): 30S ribosomal protein S2 [K02967]
  rpsC (PZN02_003757): 30S ribosomal protein S3 [K02982]
  rpsD (PZN02_003317): 30S ribosomal protein S4 [K02986]
  rpsE (PZN02_003746): 30S ribosomal protein S5 [K02988]
  rpsF (PZN02_003988): 30S ribosomal protein S6 [K02990]
  rpsG (PZN02_003767): 30S ribosomal protein S7 [K02992]
  rpsH (PZN02_003749): 30S ribosomal protein S8 [K02994]
  rpsI (PZN02_003881): 30S ribosomal protein S9 [K02996]
  rpsJ (PZN02_003764): 30S ribosomal protein S10 [K02946]
  rpsK (PZN02_003740): 30S ribosomal protein S11 [K02948]
  rpsL (PZN02_003768): 30S ribosomal protein S12 [K02950]
  rpsM (PZN02_003741): 30S ribosomal protein S13 [K02952]
  rpsN (PZN02_003750): 30S ribosomal protein S14 [K02954]
  rpsO (PZN02_001006): 30S ribosomal protein S15 [K02956]
  rpsP (PZN02_001377): 30S ribosomal protein S16 [K02959]
  rpsQ (PZN02_003754): 30S ribosomal protein S17 [K02961]
  rpsR (PZN02_003989): 30S ribosomal protein S18 [K02963]
  rpsS (PZN02_003759): 30S ribosomal protein S19 [K02965]
  rpsT (PZN02_000851): 30S ribosomal protein S20 [K02968]
  rpsU (PZN02_001703): 30S ribosomal protein S21 [K02970]
  rpsU (PZN02_002694): 30S ribosomal protein S21 [K02970]
  rplA (PZN02_003774): 50S ribosomal protein L1 [K02863]
  rplB (PZN02_003760): 50S ribosomal protein L2 [K02886]
  rplC (PZN02_003763): 50S ribosomal protein L3 [K02906]
  rplD (PZN02_003762): 50S ribosomal protein L4 [K02926]
  rplE (PZN02_003751): 50S ribosomal protein L5 [K02931]
  rplF (PZN02_003748): 50S ribosomal protein L6 [K02933]
  rplI (PZN02_003991): 50S ribosomal protein L9 [K02939]
  rplJ (PZN02_003773): 50S ribosomal protein L10 [K02864]
  rplK (PZN02_003775): 50S ribosomal protein L11 [K02867]
  rplL (PZN02_003772): 50S ribosomal protein L7/L12 [K02935]
  rplM (PZN02_003880): 50S ribosomal protein L13 [K02871]
  rplN (PZN02_003753): 50S ribosomal protein L14 [K02874]
  rplO (PZN02_003744): 50S ribosomal protein L15 [K02876]
  rplP (PZN02_003756): 50S ribosomal protein L16 [K02878]
  rplQ (PZN02_003738): 50S ribosomal protein L17 [K02879]
  rplR (PZN02_003747): 50S ribosomal protein L18 [K02881]
  rplS (PZN02_001381): 50S ribosomal protein L19 [K02884]
  rplT (PZN02_000944): 50S ribosomal protein L20 [K02887]
  rplU (PZN02_001430): 50S ribosomal protein L21 [K02888]
  rplV (PZN02_003758): 50S ribosomal protein L22 [K02890]
  PZN02_003761: 50S ribosomal protein L23 [K02892]
  rplX (PZN02_003752): 50S ribosomal protein L24 [K02895]
  PZN02_002344: 50S ribosomal protein L25/general stress protein Ctc [K02897]
  rpmA (PZN02_001429): 50S ribosomal protein L27 [K02899]
  rpmB (PZN02_001888): 50S ribosomal protein L28 [K02902]
  rpmC (PZN02_003755): 50S ribosomal protein L29 [K02904]
  rpmD (PZN02_003745): 50S ribosomal protein L30 [K02907]
  rpmE (PZN02_001788): 50S ribosomal protein L31 [K02909]
  rpmF (PZN02_001325): 50S ribosomal protein L32 [K02911]
  rpmG (PZN02_003825): 50S ribosomal protein L33 [K02913]
  rpmH (PZN02_000763): 50S ribosomal protein L34 [K02914]
  rpmI (PZN02_000945): 50S ribosomal protein L35 [K02916]
  ykgO (PZN02_001773): type [K02919]
